(R)-pantothenate biosynthesis in Floccifex porci

Class: Cofactor biosynthesis. Proteins placed by automatic annotation (unreviewed entries).

Sub-pathway: (R)-pantoate from 3-methyl-2-oxobutanoate
Step 2 of 2: 2-dehydropantoate 2-reductase (EC 1.1.1.169). Genes: FYJ50_00030 (A0A7X2T2H5), FYJ50_01020 (A0A7X2T3H1)
  (R)-pantoate + NADP(+) = 2-dehydropantoate + NADPH + H(+) [RHEA:16233]
